# Galnt14
Organism: Rattus norvegicus (translated from human by orthology)
Identifier: A6H9Z9

Regulation collected from pathway and interaction resources:
- A0A8I6AMA1 induces transcription of Galnt14 [HOCOMOCO, HTRI, HTRIdb, JASPAR, DoRothEA confidence C; PMID 16093321]
- E2f4 regulates transcription of Galnt14 [HTRIdb; PMID 17531812]
- Foxo1 (Forkhead box protein O1) represses transcription of Galnt14 [Pavlidis2021; PMID 22810813]
- Nr1i2 (Nuclear receptor subfamily 1 group I member 2) induces transcription of Galnt14 [HTRI, HTRIdb, DoRothEA confidence D; PMID 19129222]